Phytohormone action > signalling peptides > NCRP (non-cysteine-rich-peptide) category > DVL/ROT-peptide activity
Sorghum bicolor, MapMan bin assignment (PLAZA 5.0)

Identifier: 11.10.1.6
Parent bin: Phytohormone action > signalling peptides > NCRP (non-cysteine-rich-peptide) category
Child terms with annotated genes: Phytohormone action > signalling peptides > NCRP (non-cysteine-rich-peptide) category > DVL/ROT-peptide activity > DVL/RTFL-precursor polypeptide (24)

Phytohormone action > signalling peptides > NCRP (non-cysteine-rich-peptide) category > DVL/ROT-peptide activity > DVL/RTFL-precursor polypeptide (24):
- LOC110433484 (uncharacterized LOC110433484)
- Sobic.009G219200
- Sobic.003G044600
- LOC8071882 (uncharacterized LOC8071882)
- Sobic.009G010800
- Sobic.001G310133
- Sobic.002G163200
- Sobic.K004500
- LOC110434107 (uncharacterized LOC110434107)
- LOC8080960 (uncharacterized LOC8080960)
- LOC110432708 (uncharacterized LOC110432708)
- LOC110433816 (uncharacterized LOC110433816)
- Sobic.003G266200
- LOC110432822 (uncharacterized LOC110432822)
- LOC110435505 (uncharacterized LOC110435505)
- LOC8084940 (uncharacterized LOC8084940)
- Sobic.002G163600
- Sobic.007G109600
- Sobic.009G258150
- Sobic.009G219300
- Sobic.008G139400
- Sobic.008G139300
- Sobic.003G353300
- LOC110434147 (uncharacterized LOC110434147)
